Translation factors in Steroidobacter denitrificans DSM 18526

Genome GCF_001579945.1 (Gammaproteobacteria); 12 of 21 orthologous groups present.

- SUI1, Translation initiation factor 1 (eIF-1/SUI1) (COG0023): ACG33_RS09555 (WP_066920707.1, 132 aa)
- TufA, Translation elongation factor EF-Tu, a GTPase (COG0050): ACG33_RS05170 (WP_066919279.1, 396 aa)
- Pth, Peptidyl-tRNA hydrolase (COG0193; EC 3.1.1.29): ACG33_RS02565 (WP_066918436.1, 193 aa)
  an N-acyl-L-alpha-aminoacyl-tRNA + H2O = an N-acyl-L-amino acid + a tRNA + H(+)
- PrfA, Protein chain release factor RF1 (COG0216): ACG33_RS02525 (WP_066918422.1, 360 aa)
- Efp, Translation elongation factor P (EF-P)/translation initiation factor 5A (eIF-5A) (COG0231): ACG33_RS10410 (WP_066920991.1, 189 aa)
- Tsf, Translation elongation factor EF-Ts (COG0264): ACG33_RS09675 (WP_066920742.1, 299 aa)
- InfC, Translation initiation factor IF-3 (COG0290): ACG33_RS07225 (WP_248844774.1, 152 aa)
- InfA, Translation initiation factor IF-1 (COG0361): ACG33_RS08925 (WP_066920496.1, 72 aa)
- FusA, Translation elongation factor EF-G, a GTPase (COG0480): ACG33_RS02020 (WP_066918278.1, 173 aa), ACG33_RS05230 (WP_066919302.1, 696 aa)
- InfB, Translation initiation factor IF-2, a GTPase (COG0532): ACG33_RS06960 (WP_066919856.1, 893 aa)
- PrfB, Protein chain release factor PrfB (COG1186): ACG33_RS09455 (WP_157071736.1, 364 aa), ACG33_RS12215 (WP_066921556.1, 133 aa)
- PrfC, Peptide chain release factor RF-3 (COG4108): ACG33_RS04210 (WP_066918979.1, 543 aa)
Not found in this genome: SUI2 (COG1093), GCD2 (COG1184), eRF1 (COG1503), GCD7 (COG1601), TIF6 (COG1976), EFB1 (COG2092), SelB (COG3276), TEF1 (COG5256), GCD11 (COG5257)
